Alpha-ribazole biosynthesis in Lentzea alba

Class: Nucleoside biosynthesis. Proteins placed by automatic annotation (unreviewed entries).

Sub-pathway: alpha-ribazole from 5,6-dimethylbenzimidazole
Step 1 of 2: nicotinate-nucleotide--dimethylbenzimidazole phosphoribosyltransferase (EC 2.4.2.21). Genes: cobT (G7043_28425, A0A7C9RTA1)
  5,6-dimethylbenzimidazole + nicotinate beta-D-ribonucleotide = alpha-ribazole 5'-phosphate + nicotinate + H(+) [RHEA:11196]
